Polypeptide chain elongation in Qipengyuania algicida

Class: Protein biosynthesis. Proteins placed by automatic annotation (unreviewed entries).

Other members. Genes: efp (GRI58_07195, A0A845AIE4)
